MapMan bin: Carbohydrate metabolism > nucleotide sugar biosynthesis > UDP-N-acetylglucosamine biosynthesis > de novo biosynthesis > glucosamine 6-phosphate N-acetyltransferase
Species: Oryza sativa Kitaake
Database: MapMan bin assignment (PLAZA 5.0)
Identifier: 3.13.9.1.2
Parent bin: Carbohydrate metabolism > nucleotide sugar biosynthesis > UDP-N-acetylglucosamine biosynthesis > de novo biosynthesis

Genes assigned to this bin (2):
- OsKitaake02g311000
- OsKitaake09g146200
